L-threonine biosynthesis in Dyadobacter koreensis

Class: Amino-acid biosynthesis. Proteins placed by automatic annotation (unreviewed entries).

Sub-pathway: L-threonine from L-aspartate
Step 1 of 5: aspartate kinase (EC 2.7.2.4). Genes: SAMN04487995_3170 (A0A1H6VWP6)
  L-aspartate + ATP = 4-phospho-L-aspartate + ADP [RHEA:23776]
Step 1 of 5: aspartate kinase (EC 2.7.2.4); homoserine dehydrogenase (EC 1.1.1.3). Genes: SAMN04487995_6078 (A0A1H7B1I2)
  L-aspartate + ATP = 4-phospho-L-aspartate + ADP [RHEA:23776]
  L-homoserine + NAD(+) = L-aspartate 4-semialdehyde + NADH + H(+) [RHEA:15757]
  L-homoserine + NADP(+) = L-aspartate 4-semialdehyde + NADPH + H(+) [RHEA:15761]
Step 2 of 5: aspartate-semialdehyde dehydrogenase (EC 1.2.1.11). Genes: asd (SAMN04487995_5410, A0A1H6ZZS8)
  L-aspartate 4-semialdehyde + phosphate + NADP(+) = 4-phospho-L-aspartate + NADPH + H(+) [RHEA:24284]
Step 4 of 5: homoserine kinase (EC 2.7.1.39). Genes: thrB (SAMN04487995_6075, A0A1H7BDX5)
  L-homoserine + ATP = O-phospho-L-homoserine + ADP + H(+) [RHEA:13985]
Step 5 of 5: threonine synthase (EC 4.2.3.1). Genes: SAMN04487995_6163 (A0A1H7B7P1)
  O-phospho-L-homoserine + H2O = L-threonine + phosphate [RHEA:10840]
